AGORA2 Cutibacterium acnes ERR2221340: Phenylalanine metabolism
Organism: Cutibacterium acnes ERR2221340
11 reactions and 10 genes.

1. 3-deoxy-D-arabino-heptulosonate 7-phosphate synthetase (DDPA), EC 4.1.2.15
   D-Erythrose 4-phosphate + H2O + Phosphoenolpyruvate → 2-Dehydro-3-deoxy-D-arabino-heptonate 7-phosphate + phosphate  (cytosol)
   Genes: unknown gene and ERR2221340.contigs.RAST.CDS.2395 and unknown gene

2. 3-dehydroquinate synthase (DHQS), EC 4.2.3.4
   2-Dehydro-3-deoxy-D-arabino-heptonate 7-phosphate → 3-Dehydroquinate + phosphate  (cytosol)
   Genes: ERR2221340.contigs.RAST.CDS.1942

3. 3-dehydroquinate dehydratase, irreversible (DHQTi), EC 4.2.1.10
   3-Dehydroquinate → 3-Dehydroshikimate + H2O  (cytosol)
   Genes: ERR2221340.contigs.RAST.CDS.47

4. shikimate dehydrogenase (SHK3Dr), EC 1.1.1.25
   3-Dehydroshikimate + H+ + NADPH ⇌ NADP+ + Shikimate  (cytosol)
   Genes: ERR2221340.contigs.RAST.CDS.1945

5. shikimate kinase (SHKK), EC 2.7.1.71
   ATP + Shikimate → ADP + H+ + Shikimate 5-phosphate  (cytosol)
   Genes: ERR2221340.contigs.RAST.CDS.1943

6. 3-phosphoshikimate 1-carboxyvinyltransferase (PSCVT), EC 2.5.1.19
   Phosphoenolpyruvate + Shikimate 5-phosphate ⇌ 5-O-(1-Carboxyvinyl)-3-phosphoshikimate + phosphate  (cytosol)
   Genes: ERR2221340.contigs.RAST.CDS.1857

7. chorismate synthase (CHORS), EC 4.2.3.5
   5-O-(1-Carboxyvinyl)-3-phosphoshikimate → chorismate + phosphate  (cytosol)
   Genes: ERR2221340.contigs.RAST.CDS.1944

8. chorismate mutase (CHORM), EC 5.4.99.5
   chorismate → Prephenate  (cytosol)

9. L-arogenate:2-oxoglutarate aminotransferase (LARGNAT), EC 2.6.1.57
   L-Arogenate + Oxaloacetate ⇌ L-aspartate + Prephenate  (cytosol)
   Genes: ERR2221340.contigs.RAST.CDS.1154

10. prephenate dehydratase (PPNDH), EC 4.2.1.51
   H+ + Prephenate → CO2 + H2O + keto-phenylpyruvate  (cytosol)
   Genes: ERR2221340.contigs.RAST.CDS.793

11. Phenylalanine Transaminase (PHETA1), EC 2.6.1.1, 2.6.1.42, 2.6.1.5, 2.6.1.57, 2.6.1.58, 2.6.1.9
   2-Oxoglutarate + L-phenylalanine ⇌ L-glutamate + keto-phenylpyruvate  (cytosol)
   Genes: ERR2221340.contigs.RAST.CDS.1974 and ERR2221340.contigs.RAST.CDS.1154

Genes: ERR2221340.contigs.RAST.CDS.1944, ERR2221340.contigs.RAST.CDS.2395, ERR2221340.contigs.RAST.CDS.1942, ERR2221340.contigs.RAST.CDS.47, ERR2221340.contigs.RAST.CDS.1154, ERR2221340.contigs.RAST.CDS.1974, ERR2221340.contigs.RAST.CDS.793, ERR2221340.contigs.RAST.CDS.1857, ERR2221340.contigs.RAST.CDS.1945, ERR2221340.contigs.RAST.CDS.1943